Base excision repair - Psychrobacter cibarius
KEGG pathway pcia03410
Organism: Psychrobacter cibarius (Prokaryotes > Bacteria > other Gammaproteobacteria > Psychrobacter)
Genes are placed on KEGG's reference pathway by orthology. The organism may not use every step.
Class: Genetic Information Processing > Replication and repair

[Genes]
* nth (Q6344_08710): endonuclease III [K10773; EC 3.2.2.-, 4.2.99.18]
* Q6344_04230: uracil-DNA glycosylase [K03648; EC 3.2.2.27]
* mutY (Q6344_13390): A/G-specific adenine glycosylase [K03575; EC 3.2.2.31]
* Q6344_00970: DNA-3-methyladenine glycosylase [K03652; EC 3.2.2.21]
* mutM (Q6344_02250): bifunctional DNA-formamidopyrimidine glycosylase/DNA-(apurinic or apyrimidinic site) lyase [K10563; EC 3.2.2.23, 4.2.99.18]
* Q6344_07545: DNA-3-methyladenine glycosylase 2 family protein [K01247; EC 3.2.2.21]
* xthA (Q6344_06220): exodeoxyribonuclease III [K01142; EC 3.1.11.2]
* polA (Q6344_02480): DNA polymerase I [K02335; EC 2.7.7.7]
* recJ (Q6344_09705): single-stranded-DNA-specific exonuclease RecJ [K07462; EC 3.1.-.-]
* ligA (Q6344_02085): NAD-dependent DNA ligase LigA [K01972; EC 6.5.1.2]
